Pathway: Selenocompound metabolism - Mycoplasma putrefaciens KS1
KEGG pathway mpf00450
Organism: Mycoplasma putrefaciens KS1 (Prokaryotes > Bacteria > Mycoplasmatota > Mycoplasma)
Genes are placed on KEGG's reference pathway by orthology. The organism may not use every step.
Class: Metabolism > Metabolism of other amino acids

[Reactions]
* L-Selenocysteine => L-Alanine + Hydrogen selenide. L-Selenocysteine + Reduced acceptor <=> Hydrogen selenide + L-Alanine + Acceptor (R03599, EC 4.4.1.16). Catalysed by cysteine desulfurase / selenocysteine lyase: MPUT_0268.
* L-Selenomethionine => Methaneselenol. L-Selenomethionine + H2O <=> Methaneselenol + Ammonia + 2-Oxobutanoate (R04770, EC 4.4.1.11). Catalysed by methionine-gamma-lyase: megL (MPUT_0302).
* L-Selenomethionine => Selenomethionyl-tRNA(Met). ATP + L-Selenomethionine + tRNA(Met) <=> AMP + Diphosphate + Selenomethionyl-tRNA(Met) (R04773, EC 6.1.1.10). Catalysed by methionyl-tRNA synthetase: metG (MPUT_0036).
* Selenite => Hydrogen selenide. Hydrogen selenide + 3 NADP+ + 3 H2O <=> Selenite + 3 NADPH + 5 H+ (R03596, EC 1.8.1.9). Catalysed by thioredoxin reductase (NADPH): trxB (MPUT_0102).
* Methylselenic acid => Methaneselenol. 2 NADPH + 2 H+ + Methylselenic acid <=> 2 NADP+ + 2 H2O + Methaneselenol (R09372, EC 1.8.1.9). Catalysed by thioredoxin reductase (NADPH): trxB.
